Target: Orm1
Organism: Mus musculus (translated from human by orthology)
Evidence: text mining, prediction, high-throughput screens or automatic expansion of pathway diagrams; not curated as such by hand
Identifier: Q60590
Protein name: Alpha-1-acid glycoprotein 1

Text-mined or predicted regulation:
1. Cebpg (CCAAT/enhancer-binding protein gamma) induces transcription of Orm1 [ExTRI; PMID 1718961, 7517869, 7926810, 9726249]
2. Cebpe (CCAAT/enhancer-binding protein epsilon) induces transcription of Orm1 [GEREDB; PMID 15941779]
3. Hr induces transcription of Orm1 [ExTRI; PMID 7646813]
4. Nr1h4 (Bile acid receptor) induces transcription of Orm1 [ExTRI; PMID 23861371]
5. Sp1 induces transcription of Orm1 [ExTRI; PMID 7926810]
6. Spi1 (Transcription factor PU.1) induces transcription of Orm1 [ExTRI; PMID 1718961]
7. Ssrp1 (FACT complex subunit SSRP1) induces transcription of Orm1 [ExTRI; PMID 3023939]
8. Transcription factors without a cited paper, each regulates transcription of Orm1: Atf4 [ReMap, DoRothEA confidence D]; Egr1 [PAZAR, DoRothEA confidence D]; Hnf4a [ARACNe-GTEx, PAZAR, DoRothEA confidence D]